N(7)-methylguanine-tRNA biosynthesis in Cohnella fermenti

Class: tRNA modification. Proteins placed by automatic annotation (unreviewed entries).

Member: tRNA (guanine(46)-N(7))-methyltransferase (EC 2.1.1.33). Genes: trmB (E6C55_30815, A0A4S4BL99)
  guanosine(46) in tRNA + S-adenosyl-L-methionine = N(7)-methylguanosine(46) in tRNA + S-adenosyl-L-homocysteine [RHEA:42708]
